A KEGG organism pathway
Organism: Oncorhynchus clarkii lewisi (westslope cutthroat trout) (Eukaryotes > Animals > Fishes > other Teleostei)
Derived from the reference map by orthology, which does not show that the pathway is active here.

## Genes
139364523: kinesin light chain 1-like isoform X1 [K10407]
139364551: tropomyosin alpha-3 chain-like isoform X1 [K09290]
139364561: dynein axonemal light chain 4-like [K10412]
139364690: tubulin gamma-1 chain [K10389]
139364822: dynactin subunit 3-like [K10425]
139364864: myosin-10-like isoform X1 [K10352]
139364894: myosin-9-like isoform X1 [K10352]
139365015: myosin regulatory light chain 2, skeletal muscle [K12758]
139365056: tubulin beta-4B chain-like [K07375]
139365057: tubulin beta-4B chain-like [K07375]
139365174: actin, non-muscle 6.2 [K05692]
139365175: actin, non-muscle 6.2 [K05692]
139365236: myosin-11-like [K10352]
139365260: dynactin subunit 5-like [K10427]
139365268: actin, cytoplasmic 1 [K05692]
139365269: actin, cytoplasmic 1-like [K05692]
139366214: tubulin beta-4B chain-like [K07375]
139366529: kinesin-like protein KIF3A isoform X1 [K10394]
139366583: dynactin subunit 4 isoform X1 [K10426]
kif9 (139366762): kinesin-like protein KIF9 [K10397]
dnah5l (139367012): dynein axonemal heavy chain 5 [K10408]
139367062: myosin-7-like [K17751]
139367063: myosin-7-like [K17751]
139367064: myosin-7-like [K17751]
139367065: myosin-7-like [K17751]
myo3a (139367109): myosin-IIIa isoform X1 [K08834; EC 2.7.11.1]
139367115: kinesin-like protein KIF20A [K10402]
myl12.1 (139367178): myosin regulatory light polypeptide 9 [K12757]
tubb6 (139367227): tubulin, beta 6 class V isoform X1 [K07375]
139367233: kinesin-1 heavy chain [K10396; EC 5.6.1.3]
139367458: kinesin-like protein KIF20B [K10402]
dnah3 (139367497): dynein axonemal heavy chain 3 [K10408]
139367520: troponin T, slow skeletal muscle-like isoform X1 [K10372]
mylpfb (139367543): myosin regulatory light chain 2, skeletal muscle [K12758]
dnah12 (139367734): dynein axonemal heavy chain 12 [K10408]
kif20ba (139367829): kinesin-like protein KIF20B [K10402]
myo15b (139367839): LOW QUALITY PROTEIN: unconventional myosin-XVB [K10361]
139367861: myosin heavy chain, fast skeletal muscle-like [K24220]
139367980: actin, aortic smooth muscle-like [K12313]
139368059: unconventional myosin-Id-like isoform X1 [K10356]
139368167: dynein light chain Tctex-type protein 2 [K25419]
kif22 (139368282): kinesin-like protein KIF22 [K10403]
139368406: myosin light polypeptide 6 isoform X1 [K12751]
139368460: tubulin alpha chain-like [K07374]
139368461: tubulin alpha-1B chain-like [K07374]
139368676: troponin C, slow skeletal and cardiac muscles-like [K05865]
139368748: kinesin heavy chain-like isoform X1 [K10396; EC 5.6.1.3]
139368789: troponin C, slow skeletal and cardiac muscles-like [K05865]
capza1b (139368901): F-actin-capping protein subunit alpha-1b [K10364]
139368947: troponin C, skeletal muscle-like [K12042]
139368951: troponin C, skeletal muscle-like [K12042]
139368969: kinesin-like protein KIF3B [K20196]
tnnt2a (139369026): troponin T type 2a (cardiac) isoform X1 [K12045]
dnah1 (139369474): dynein axonemal heavy chain 1 [K10408]
139369714: troponin I, fast skeletal muscle-like isoform X1 [K12043]
139369738: troponin I, fast skeletal muscle-like [K12043]
139369749: troponin I, fast skeletal muscle-like isoform X1 [K12043]
139369771: troponin I, fast skeletal muscle-like isoform X1 [K12043]
139369785: troponin I, fast skeletal muscle-like [K12043]
139369935: kinesin heavy chain-like [K10396; EC 5.6.1.3]
139369998: unconventional myosin-XV-like [K10361]
139370025: actin, cytoplasmic 1-like [K05692]
139370181: dynein axonemal light chain 4 [K10412]
139370278: myosin-11-like isoform X1 [K10352]
139370324: myosin-10-like isoform X1 [K10352]
139370326: myosin-9-like [K10352]
139370387: actin, alpha skeletal muscle 2-like [K12314]
kif16ba (139370524): kinesin-like protein KIF16B isoform X1 [K17916]
139370554: kinesin light chain 1-like isoform X1 [K10407]
dynlrb1 (139370708): dynein light chain roadblock-type 1 isoform X1 [K10419]
139370754: myosin regulatory light polypeptide 9 [K12755]
139370918: myosin heavy chain, fast skeletal muscle-like [K24220]
139370919: myosin heavy chain, fast skeletal muscle [K24220]
139370922: myosin regulatory light chain 2, ventricular/cardiac muscle isoform [K10351]
dnai1.2 (139370935): dynein, axonemal, intermediate chain 1, paralog 2 [K10409]
139370995: tubulin alpha chain-like [K07374]
139370996: tubulin alpha chain-like [K07374]
139370997: tubulin alpha-1C chain [K07374]
myl6 (139371091): myosin light polypeptide 6 isoform X1 [K12751]
capzb (139371116): F-actin-capping protein subunit beta isoform X1 [K10365]
139371356: F-actin-capping protein subunit alpha-1 [K10364]
139371380: troponin I, slow skeletal muscle-like [K10371]
139371414: tubulin beta-6 chain-like [K07375]
139371420: kinesin-like protein KIF21B [K24185]
dctn2 (139371429): dynactin subunit 2 [K10424]
139372027: tropomyosin alpha-1 chain-like isoform X1 [K10373]
kifc1 (139372622): kinesin-like protein KIFC1 isoform X1 [K10405; EC 5.6.1.4]
myo1g (139372764): unconventional myosin-Ig [K10356]
tnni1c (139372799): troponin I, skeletal, slow c isoform X1 [K10371]
139372924: kinesin heavy chain-like [K10396; EC 5.6.1.3]
139372932: tubulin alpha chain-like isoform X1 [K07374]
139372933: tubulin alpha-1A chain-like [K07374]
139372960: tubulin alpha-1A chain-like [K07374]
139372961: tubulin alpha chain-like [K07374]
139372996: dynein light chain Tctex-type 3-like [K10420]
139373141: unconventional myosin-X-like [K12559]
139373278: tubulin beta-4B chain-like [K07375]
139373312: unconventional myosin-IXb-like isoform X1 [K10360]
139373441: tubulin beta chain [K07375]
139373547: tropomyosin alpha-3 chain isoform X1 [K09290]
dync1li1 (139373683): cytoplasmic dynein 1 light intermediate chain 1 isoform X1 [K10416]
139373704: tubulin alpha chain-like [K07374]
139374091: dynactin subunit 6-like [K10428]
dynlt1a (139374344): dynein light chain Tctex-type 1 [K10420]
139374991: kinesin-like protein KIF3B [K20197]
139375005: StAR-related lipid transfer protein 9 [K16491]
139375103: actin, alpha cardiac muscle 1 [K12314]
139375109: F-actin-capping protein subunit alpha-2 [K10364]
139375156: kinesin light chain 1-like isoform X1 [K10407]
139375188: kinesin-like protein KIF21A isoform X1 [K24185]
139375197: kinesin-like protein KIF26A [K10404]
139375252: actin, alpha cardiac muscle-like [K12314]
139375356: kinesin-like protein KIF26B [K10404]
139375358: kinesin-like protein KIF13B isoform X1 [K17914]
139375366: actin, alpha cardiac muscle 1-like [K12314]
139375370: unconventional myosin-VI-like isoform X1 [K10358]
dync1h1 (139375414): cytoplasmic dynein 1 heavy chain 1 [K10413]
139375517: troponin T, cardiac muscle isoforms-like [K12045]
139375537: troponin I, cardiac muscle-like [K10371]
139375548: troponin I, slow skeletal muscle-like [K10371]
139375564: troponin I, cardiac muscle-like isoform X1 [K10371]
dnah9 (139375621): dynein axonemal heavy chain 9 [K10408]
kif19 (139375661): kinesin-like protein KIF19 [K26157]
139375802: myosin heavy chain, fast skeletal muscle-like [K24220]
139375803: myosin heavy chain, fast skeletal muscle-like [K24220]
139375804: myosin heavy chain, fast skeletal muscle-like [K24220]
139375895: kinesin-like protein KIF1A isoform X1 [K10392]
139376116: myosin-6 [K17751]
139376139: tubulin beta-2A chain-like [K07375]
139376182: myosin light chain 1, cardiac muscle-like [K12749]
139376284: dynein, cytoplasmic 1, intermediate chain 2a-like isoform X1 [K10415]
139376358: kinesin-1 heavy chain isoform X1 [K10396; EC 5.6.1.3]
139376380: unconventional myosin-IXb-like isoform X1 [K10360]
139376412: unconventional myosin-Id [K10356]
139376493: unconventional myosin-Va-like [K10357]
139376500: unconventional myosin-Vc-like [K10357]
kif20bb (139376565): kinesin-like protein KIF20B isoform X1 [K10402]
139376572: actin, aortic smooth muscle [K12313]
139376662: myosin heavy chain, fast skeletal muscle-like [K24220]
139376811: actin, alpha skeletal muscle 2-like [K12314]
139376950: dynein axonemal heavy chain 17-like [K10408]
139377004: kinesin-like protein KIF20B [K10402]
139377013: myosin-7-like [K17751]
139377128: unconventional myosin-XVB-like [K10361]
dynlt5 (139377245): dynein light chain Tctex-type 5 [K25421]
139377266: unconventional myosin-VIIa-like [K21868]
139377323: kinesin-like protein KIF2C isoform X1 [K10393]
dnah9l (139377404): dynein axonemal heavy chain 11 [K10408]
139377602: troponin T, fast skeletal muscle isoforms-like [K12046]
139377672: tropomyosin alpha-1 chain-like isoform X1 [K10375]
139378710: troponin T, cardiac muscle-like isoform X1 [K12045]
139378760: kinesin-like protein KIF21A isoform X1 [K24185]
139378841: dynactin subunit 1-like isoform X1 [K04648]
139378874: kinesin light chain 2-like [K10407]
139379352: troponin I, slow skeletal muscle-like [K10371]
dnah2 (139379418): dynein axonemal heavy chain 2 [K10408]
dctn6 (139379498): dynactin subunit 6 [K10428]
139380288: dynein axonemal heavy chain 5-like [K10408]
139380441: dynein, cytoplasmic 1, intermediate chain 2a isoform X1 [K10415]
myo16 (139380627): unconventional myosin-XVI isoform X1 [K17481]
139380816: myosin light chain 1, skeletal muscle isoform-like [K05738]
139380823: unconventional myosin-Ib-like isoform X1 [K10356]
139380985: tubulin alpha chain [K07374]
139380986: tubulin alpha chain-like [K07374]
139380988: tubulin alpha chain-like [K07374]
myo10l3 (139381006): unconventional myosin-X isoform X1 [K12559]
139381078: myosin heavy chain, fast skeletal muscle-like [K24220]
139381084: myosin heavy chain, fast skeletal muscle-like [K24220]
139381381: actin, alpha skeletal muscle 2-like [K12314]
139381472: kinesin-like protein KIF11 [K10398]
dync2li1 (139381563): cytoplasmic dynein 2 light intermediate chain 1 isoform X1 [K10417]
139381609: kinesin-like protein KIF19 [K26157]
139381678: tubulin beta-4 chain-like [K07375]
139381747: dynein axonemal intermediate chain 2-like [K11143]
139382325: dynein light chain roadblock-type 2-like [K10419]
139382516: tubulin alpha chain-like [K07374]
dynll2a (139382561): dynein, light chain, LC8-type 2a [K10418]
dync2h1 (139382646): cytoplasmic dynein 2 heavy chain 1 [K10414]
139383081: BICD family-like cargo adapter [K16756]
139383169: kinesin light chain 1-like [K10407]
139383187: unconventional myosin-Ic-like isoform X1 [K10356]
139383202: unconventional myosin-XVIIIa-like isoform X1 [K10362]
kif15 (139383261): kinesin-like protein KIF15 isoform X1 [K10400]
139383361: kinesin-like protein KIF13B [K17914]
139383367: unconventional myosin-VI-like isoform X1 [K10358]
kif23 (139383382): kinesin-like protein KIF23 [K17387]
139383397: kinesin-like protein KIF3B [K20197]
dnal1 (139383460): dynein axonemal light chain 1 [K10411]
139383625: StAR-related lipid transfer protein 9 [K16491]
139383638: dynein axonemal heavy chain 6-like [K10408]
139383677: kinesin light chain 1 isoform X1 [K10407]
139383799: dynactin subunit 1 isoform X1 [K04648]
139383919: kinesin-like protein KIF26A isoform X1 [K10404]
139384025: kinesin-like protein KIF26B [K10404]
139384102: actin, alpha cardiac muscle-like [K12314]
139384470: tropomyosin alpha-1 chain-like isoform X1 [K10373]
139384494: kinesin-like protein KIFC3 isoform X1 [K10406]
139384616: LOW QUALITY PROTEIN: unconventional myosin-IXAa-like [K10360]
139384624: troponin T, fast skeletal muscle isoforms-like [K12046]
139384658: troponin I, fast skeletal muscle-like [K12043]
139384659: troponin I, fast skeletal muscle-like [K12043]
139384791: tubulin beta-3 chain [K07375]
139384838: unconventional myosin-Va-like [K10357]
kif6 (139384843): kinesin-like protein KIF6 [K10397]
139384982: cytoplasmic dynein 1 light intermediate chain 2-like isoform X1 [K10416]
139385002: troponin I, fast skeletal muscle-like [K12043]
139385037: kinesin-like protein KIF18A isoform X1 [K10401]
139385056: kinesin-like protein kif7 [K18806]
139385228: unconventional myosin-IXAa-like isoform X1 [K10360]
139385260: unconventional myosin-Ie-like isoform X1 [K10356]
139385533: unconventional myosin-Ic-like isoform X1 [K10356]
dnah7 (139385579): dynein axonemal heavy chain 7 [K10408]
139385967: BICD family-like cargo adapter [K16756]
139385996: dynein light chain 2, cytoplasmic [K10418]
139386032: unconventional myosin-XVI-like [K17481]
139386128: kinesin light chain 1-like [K10407]
139386304: unconventional myosin-XVIIIa-like isoform X1 [K10362]
139386405: unconventional myosin-VIIa-like [K10359]
139386412: tubulin delta chain-like [K10390]
kif1ab (139386513): kinesin-like protein KIF1A isoform X1 [K10392]
139386534: unconventional myosin-VIIb-like isoform X1 [K21868]
dynlt4 (139386622): dynein light chain Tctex-type 5 [K25420]
myo10 (139386658): unconventional myosin-X [K12559]
dync1i1b (139386699): cytoplasmic dynein 1 intermediate chain 1 isoform X1 [K10415]
139386733: myosin-7-like [K17751]
tpm4b (139386807): tropomyosin 4b isoform X1 [K10375]
139386906: kinesin-like protein KIF2C isoform X1 [K10393]
139386935: dynein, cytoplasmic 1, intermediate chain 2a-like isoform X1 [K10415]
139386954: myosin light chain 1, cardiac muscle-like isoform X1 [K12749]
139387027: kinesin-like protein KIF13A [K17914]
139387206: tubulin beta-2A chain-like isoform X1 [K07375]
139387387: kinesin-associated protein 3 [K25388]
139387418: myosin heavy chain, fast skeletal muscle-like [K24220]
139387419: myosin heavy chain, fast skeletal muscle-like [K24220]
139387474: kinesin-1 heavy chain-like isoform X1 [K10396; EC 5.6.1.3]
139387911: tubulin alpha chain, testis-specific [K07374]
kif4 (139388015): kinesin family member 4 [K10395]
139388039: tubulin alpha chain, testis-specific-like [K07374]
kif20a (139388262): kinesin-like protein KIF20A [K10402]
bicdl2 (139388325): BICD family-like cargo adapter [K16756]
actr1b (139388787): actin related protein 1B [K16575]
139389354: kinesin-like protein KIF2A isoform X1 [K10393]
dynll1 (139389369): dynein light chain 1, cytoplasmic [K10418]
139389430: unconventional myosin-Ih-like [K10356]
139389586: myosin regulatory light chain 2, atrial isoform-like [K12754]
139389616: myosin heavy chain, fast skeletal muscle-like [K24220]
139389869: beta-centractin [K16575]
139389882: tubulin beta-1 chain [K07375]
cenpe (139389935): centromeric protein E [K11498]
139389940: BICD family-like cargo adapter [K16756]
139390215: kinesin-like protein KIF24 [K10393]
kifl (139390220): uncharacterized protein [K10406]
139390568: tubulin beta-4B chain-like [K07375]
139390771: kinesin-like protein KIF3A isoform X1 [K10394]
139391227: dynactin subunit 4-like isoform X1 [K10426]
139391628: dynein axonemal heavy chain 5-like [K10408]
tpm3 (139391655): tropomyosin alpha-3 chain isoform X1 [K09290]
139391907: cytoplasmic dynein 1 intermediate chain 1-like [K10415]
139391947: tropomyosin alpha-3 chain-like isoform X1 [K10373]
139392149: dynactin subunit 3-like [K10425]
139392248: unconventional myosin-Ig-like [K10356]
139392438: tubulin beta chain [K07375]
139392505: troponin I, slow skeletal muscle-like [K10371]
139392509: troponin T, cardiac muscle-like isoform X1 [K12045]
139392660: kinesin-like protein KIF21A isoform X1 [K24185]
tnnt2c (139392729): troponin T2c, cardiac [K12045]
139393080: troponin I, slow skeletal muscle-like [K10371]
139394477: dynein axonemal heavy chain 6-like [K10408]
139394507: dynein axonemal heavy chain 6-like [K10408]
139394627: dynactin subunit 6-like [K10428]
139396190: actin, non-muscle 6.2 [K05692]
139396191: actin, non-muscle 6.2 isoform X1 [K05692]
139396396: kinesin heavy chain [K10396; EC 5.6.1.3]
139396421: cytoplasmic dynein 1 intermediate chain 1-like [K10415]
139396475: cytoplasmic dynein 1 intermediate chain 1-like [K10415]
139396949: actin, non-muscle 6.2 [K05692]
139396951: actin, non-muscle 6.2 [K05692]
myo3b (139397992): myosin-IIIb isoform X1 [K08834; EC 2.7.11.1]
139398076: dynein, cytoplasmic 1, intermediate chain 2a-like isoform X1 [K10415]
139398189: kinesin-like protein KIF23 isoform X1 [K17387]
139399473: myosin heavy chain, fast skeletal muscle-like [K24220]
139399736: kinesin heavy chain-like [K10396; EC 5.6.1.3]
139401230: unconventional myosin-Ib-like isoform X1 [K10356]
myl1 (139401355): myosin light chain 1, skeletal muscle isoform [K05738]
139401782: unconventional myosin-XVIIIa-like isoform X1 [K10362]
139402232: myosin heavy chain, fast skeletal muscle-like [K24220]
139402233: myosin heavy chain, fast skeletal muscle-like [K24220]
139402237: myosin heavy chain, fast skeletal muscle-like [K24220]
139402241: myosin heavy chain, fast skeletal muscle-like [K24220]
139402243: myosin heavy chain, fast skeletal muscle-like [K24220]
139402244: myosin heavy chain, fast skeletal muscle-like [K24220]
139402247: myosin heavy chain, fast skeletal muscle-like [K24220]
139402481: kinesin heavy chain-like [K10396; EC 5.6.1.3]
139403160: tropomyosin alpha-1 chain-like isoform X1 [K10373]
139404042: dynein light chain Tctex-type 1-like [K10420]
139404695: myosin-6-like [K17751]
139404696: myosin-7-like [K17751]
139404711: protein Hook homolog 3-like isoform X1 [K16536]
139404836: unconventional myosin-Ie-like [K10356]
139404844: unconventional myosin-Ie-like [K10356]
139404868: unconventional myosin-X-like [K12559]
139404887: tubulin alpha chain-like [K07374]
139404893: tubulin alpha chain-like [K07374]
139404933: kinesin-like protein KIFC3 [K10406]
139404948: kinesin-like protein KIF13A [K17914]
139404970: kinesin-like protein KIFC3 [K10406]
139405213: kinesin-like protein KIF3C isoform X1 [K20197]
139405535: tubulin alpha chain-like [K07374]
139405536: tubulin alpha chain-like [K07374]
139405547: unconventional myosin-X-like [K12559]
139405660: kinesin-like protein KIFC3 [K10406]
139405699: cytoplasmic dynein 1 light intermediate chain 1-like [K10416]
dnali1 (139405930): axonemal dynein light intermediate polypeptide 1 [K10410]
139406430: dynein light chain roadblock-type 2 [K10419]
139406467: troponin I, fast skeletal muscle-like [K12043]
139406468: troponin I, fast skeletal muscle-like [K12043]
139406470: troponin I, fast skeletal muscle-like [K12043]
139406471: troponin I, fast skeletal muscle-like [K12043]
139406472: troponin I, fast skeletal muscle-like isoform X1 [K12043]
139406580: unconventional myosin-If-like isoform X1 [K10356]
139406822: kinesin-associated protein 3 [K25388]
139407019: unconventional myosin-VI-like isoform X1 [K10358]
tube1 (139407053): tubulin epsilon chain [K10391]
dynlt1b (139407233): dynein light chain Tctex-type 1 [K10420]
kif25 (139407252): kinesin-like protein KIF25 isoform X1 [K18627]
139407304: actin-related protein 10-like [K16576]
139407357: actin, alpha cardiac muscle 1-like [K12314]
actc1a (139407390): actin, alpha cardiac muscle 1a [K12314]
139407421: kinesin-like protein KIF13B [K17914]
139407501: troponin I, fast skeletal muscle-like [K12043]
139407929: kinesin-like protein KIF3C isoform X1 [K20197]
139408065: dynein axonemal heavy chain 8-like [K10408]
139408260: F-actin-capping protein subunit alpha-2-like [K10364]
139408263: protein Hook homolog 3-like [K16536]
tpm2 (139408318): tropomyosin beta chain isoform X1 [K10374]
139408339: kinesin-like protein KIF21A isoform X1 [K24185]
tubb4ba (139408378): tubulin beta-4B chain [K07375]
139408412: actin, alpha cardiac muscle 1-like [K12314]
myo18b (139408507): unconventional myosin-XVIIIb-like isoform X1 [K10362]
139408521: beta-centractin-like [K16575]
myo1hb (139408747): unconventional myosin-Ih isoform X1 [K10356]
myo5b (139408787): unconventional myosin-Vb isoform X1 [K10357]
kif14 (139408960): kinesin-like protein KIF14 [K17915]
139409097: unconventional myosin-IXb-like isoform X1 [K10360]
139409117: tropomyosin alpha-1 chain isoform X1 [K10375]
myo1f (139409224): unconventional myosin-If isoform X1 [K10356]
dnai3 (139409458): dynein axonemal intermediate chain 3 [K24722]
dnai4 (139409468): dynein axonemal intermediate chain 4 [K24723]
klc1b (139409486): kinesin light chain 1-like isoform X1 [K10407]
kifap3a (139409500): kinesin-associated protein 3 [K25388]
139409574: LOW QUALITY PROTEIN: kinesin-like protein KIF1A [K10392]
139409642: myosin heavy chain, fast skeletal muscle-like [K24220]
139409684: myosin light chain 5-like [K12753]
139409732: unconventional myosin-Va [K10357]
139410032: kinesin-like protein KIF2A [K10393]
myo7ba (139410292): unconventional myosin-VIIb [K21868]
139410572: myosin heavy chain, fast skeletal muscle-like [K24220]
myo1ha (139410682): unconventional myosin-Ih isoform X1 [K10356]
139410785: tubulin beta-1 chain [K07375]
139410883: beta-centractin-like isoform X1 [K16575]
139411013: kinesin-like protein KIF2A isoform X1 [K10393]
139411031: dynein light chain 1, cytoplasmic-like [K10418]
139411043: myosin heavy chain, fast skeletal muscle-like [K24220]
139411134: myosin regulatory light chain 2, atrial isoform-like [K12754]
cmlc1 (139411236): cardiac myosin light chain-1 [K12750]
139411288: kinesin-like protein KIFC3 isoform X1 [K10406]
139411374: cytoplasmic dynein 1 light intermediate chain 2-like isoform X1 [K10416]
139411467: unconventional myosin-Ie-like isoform X1 [K10356]
139411514: kinesin-like protein kif7 [K18806]
139411519: tubulin beta-3 chain-like [K07375]
139411625: tropomyosin alpha-1 chain isoform X1 [K10373]
139411637: unconventional myosin-Va-like [K10357]
139411776: troponin T, fast skeletal muscle isoforms-like isoform X1 [K12046]
139411781: troponin I, fast skeletal muscle-like [K12043]
139411783: troponin I, fast skeletal muscle-like [K12043]
139411784: troponin I, fast skeletal muscle-like [K12043]
139411936: kinesin-like protein KIF27 [K24186]
139411979: BICD family-like cargo adapter [K16756]
139412212: kinesin-like protein KIF18A [K10401]
139412265: kinesin-like protein KIF23 [K17387]
dnah10 (139412351): dynein axonemal heavy chain 10 [K10408]
139412549: kinesin-like protein KIF11-B [K10398]
139412803: tubulin alpha chain-like [K07374]
139412805: tubulin alpha chain-like [K07374]
139412852: dynein light chain Tctex-type 3-like [K10420]
139412970: unconventional myosin-X-like [K12559]
139413107: tubulin beta-4B chain-like [K07375]
139413221: kinesin heavy chain-like [K10396; EC 5.6.1.3]
139413222: dynactin subunit 2-like isoform X1 [K10424]
139413244: kinesin-like protein KIF21B isoform X1 [K24185]
tnni1b (139413253): troponin I, slow skeletal muscle-like isoform X1 [K10371]
tnnt2b (139413255): troponin T, cardiac muscle isoforms-like isoform X1 [K12045]
139413270: F-actin-capping protein subunit alpha-2-like [K10364]
139413495: F-actin-capping protein subunit beta isoforms 1 and 2 isoform X1 [K10365]
139413522: myosin light polypeptide 6 isoform X1 [K12751]
139413604: tubulin alpha-1C chain-like [K07374]
139413803: myosin regulatory light polypeptide 9-like [K12755]
139413820: myosin heavy chain, fast skeletal muscle-like [K24220]
139413828: myosin heavy chain, fast skeletal muscle-like [K24220]
kif17 (139414295): kinesin-like protein KIF17 isoform X1 [K20198]
139414863: kinesin-like protein KIF3C [K20197]
139414894: kinesin-like protein KIF13B [K17914]
139414911: actin, alpha cardiac muscle-like isoform X1 [K12314]
kif26aa (139414938): kinesin-like protein KIF26A isoform X1 [K10404]
139415029: unconventional myosin-VI-like isoform X1 [K10358]
139415237: kinesin light chain 1-like isoform X1 [K10407]
actc2 (139415289): actin, alpha, cardiac muscle 2 [K12314]
139415322: kinesin-like protein KIF26B [K10404]
139415344: actin-related protein 10-like [K16576]
139415747: kinesin-like protein KIF1C [K10392]
139415920: dynactin subunit 1-like isoform X1 [K04648]
139415968: kinesin light chain 2-like [K10407]
tnnc1a (139416272): troponin C type 1a (slow) isoform X1 [K05865]
139416317: kinesin heavy chain-like isoform X1 [K10396; EC 5.6.1.3]
139416485: troponin C, skeletal muscle [K12042]
139416512: myosin-7-like [K24220]
139416535: troponin I, slow skeletal muscle-like [K10371]
kif1b (139416537): kinesin-like protein KIF1B isoform X1 [K10392]
139416564: kinesin-like protein KIF1A [K10392]
139416694: tubulin alpha chain [K07374]
139416775: tubulin alpha chain [K07374]
139416776: tubulin alpha-1C chain [K07374]
139416858: myosin light polypeptide 6-like isoform X1 [K12751]
kif3b (139416919): kinesin-like protein KIF3B isoform X1 [K20196]
139417893: dynein light chain 2, cytoplasmic isoform X1 [K10418]
myo19 (139417950): unconventional myosin-XIX [K25838]
139418117: unconventional myosin-VIIa-like [K10359]
139418208: myosin regulatory light chain 2, ventricular/cardiac muscle isoform-like [K12756]
139418368: unconventional myosin-Ic-like isoform X1 [K10356]
139418456: unconventional myosin-XVIIIa-like isoform X1 [K10362]
139418629: kinesin-like protein KIF20A isoform X1 [K10402]
139419538: kinesin-like protein KIF13A [K17914]
139419566: chromosome-associated kinesin KIF4-like isoform X1 [K10395]
139420204: unconventional myosin-Ie-like [K10356]
139420426: kinesin-1 heavy chain-like [K10396; EC 5.6.1.3]
139420468: myosin regulatory light polypeptide 9-like [K12757]
139420700: tubulin beta-5 chain-like isoform X1 [K07375]
139421192: tubulin gamma-1 chain [K10389]
139421361: myosin-10-like isoform X1 [K10352]
139421387: myosin-9-like isoform X1 [K10352]
139421491: myosin regulatory light chain 2, skeletal muscle [K12758]
139421527: tubulin beta-4B chain-like [K07375]
139421529: tubulin beta-4B chain-like [K07375]
139421666: myosin-11-like [K10352]
139421675: actin, cytoplasmic 1 [K05692]
139421851: tubulin alpha chain-like [K07374]
tnnt1 (139422119): troponin T, slow skeletal muscle isoform X1 [K10372]
139422134: dynein axonemal light chain 4-like [K10412]
139422367: dynactin subunit 5 isoform X1 [K10427]
myl4 (139422508): myosin light chain 4 [K12750]
139422611: unconventional myosin-XV-like [K10361]
139422612: unconventional myosin-XV-like [K10361]
hook3 (139422662): protein Hook homolog 3-like [K16536]
139422689: tubulin alpha chain-like [K07374]
139422811: kinesin-like protein KIF2A [K10393]
139422858: unconventional myosin-Vb-like [K10357]
139423003: unconventional myosin-Ic-like isoform X1 [K10356]
139423153: myosin regulatory light chain 2, ventricular/cardiac muscle isoform-like [K12756]
139423243: unconventional myosin-VIIa-like isoform X1 [K10359]
139423654: myosin heavy chain, fast skeletal muscle-like [K24220]
139423655: myosin heavy chain, fast skeletal muscle-like [K24220]
139423657: myosin heavy chain, fast skeletal muscle-like [K24220]
139423658: myosin heavy chain, fast skeletal muscle-like [K24220]
139423661: myosin heavy chain, fast skeletal muscle-like [K24220]
139423692: myosin heavy chain, fast skeletal muscle-like [K24220]
139423745: dynein axonemal light chain 4 [K10412]
139424171: unconventional myosin-XV-like [K10361]
139424245: actin, cytoplasmic 1-like [K05692]
139424297: tubulin beta chain-like [K07375]
139424497: myosin-11-like isoform X1 [K10352]
139424543: myosin-9-like isoform X1 [K10352]
139424547: myosin-10-like isoform X1 [K10352]
139424617: actin, alpha skeletal muscle 2-like [K12314]
139424719: kinesin-like protein KIF16B isoform X1 [K17916]

The pathway described above: Motor proteins - Oncorhynchus clarkii lewisi (westslope cutthroat trout)
KEGG pathway ocla04814
Class: Cellular Processes > Cell motility
